Galactose metabolism in Marinobacter vulgaris

Class: Carbohydrate metabolism. Proteins placed by automatic annotation (unreviewed entries).

Member: UDP-glucose 4-epimerase (EC 5.1.3.2). Genes: galE (DIT71_09620, A0A2V3ZJN0)
  UDP-alpha-D-glucose = UDP-alpha-D-galactose [RHEA:22168]
